MapMan bin: Solute transport > carrier-mediated transport > fatty acid transporter (FAX)
Species: Arabidopsis thaliana
Database: MapMan bin assignment (PLAZA 5.0)
Identifier: 24.2.21
Parent bin: Solute transport > carrier-mediated transport

Genes assigned to this bin (4):
- AT3G20510 (Transmembrane proteins 14C)
- AT2G26240 (Transmembrane proteins 14C)
- AT1G50740 (Transmembrane proteins 14C)
- AT3G43520 (Transmembrane proteins 14C)
